MapMan bin: External stimuli response > pathogen > defense mechanisms > WRKY33-dependent plant immunity
Species: Brachypodium distachyon
Database: MapMan bin assignment (PLAZA 5.0)
Identifier: 26.9.3.3
Parent bin: External stimuli response > pathogen > defense mechanisms
Child terms with annotated genes: External stimuli response > pathogen > defense mechanisms > WRKY33-dependent plant immunity > transcription factor (WRKY33) (4); External stimuli response > pathogen > defense mechanisms > WRKY33-dependent plant immunity > WRKY33-activating protein (SIB) (4)

External stimuli response > pathogen > defense mechanisms > WRKY33-dependent plant immunity > transcription factor (WRKY33) (4):
- LOC100846086 (WRKY transcription factor WRKY24)
- LOC100831835 (probable WRKY transcription factor 26)
- LOC100845575 (WRKY transcription factor WRKY24)
- LOC100845536 (WRKY transcription factor WRKY24)

External stimuli response > pathogen > defense mechanisms > WRKY33-dependent plant immunity > WRKY33-activating protein (SIB) (4):
Bradi1g64050, LOC100826333, Bradi2g52882, LOC106865623
